Signaling by NOTCH

Organism: Mus musculus
Source: Reactome R-MMU-157118; GO: Notch signaling pathway (GO:0007219)

Inferred computationally, by protein orthology, from the curated human pathway; names of forms and residue numbers follow that pathway's proteins.

Parent pathway: Signaling Pathways
Sub-pathways:
- Signaling by NOTCH1
- Signaling by NOTCH3
- Pre-NOTCH Expression and Processing
- Signaling by NOTCH4

Evidence (PubMed): 10221902, 10889061, 11112321, 14986688

Participating genes (sub-pathways included) (42): Adam10, Akt1, Aph1a, Aph1b, Crebbp, Dll1, Dll4, Dtx1, Dtx2, Dtx4, Egf, Egfr, Elf3, Ep300, Furin, Itch, Jag1, Jag2, Kat2a, Kat2b, Maml1, Maml2, Maml3, Mamld1, Ncstn, Notch1, Notch3, Notch4, Prkci, Psen1, Psen2, Psenen, Rbpj, Rps27a, Snw1, Tmed2, Uba52, Ubb, Ubc, Wwp2, Ybx1, Ywhaz